# Cagra.0917s0052 targets

Organism: Capsella grandiflora
Source: PlantRegMap
Method: promoter scan with the factor's binding motif, no further support

Genes with the motif in their promoter (174):
Cagra.0001s0028, Cagra.0003s0028, Cagra.0007s0064, Cagra.0026s0026, Cagra.0026s0071, Cagra.0050s0020, Cagra.0050s0131, Cagra.0056s0007, Cagra.0077s0010, Cagra.0084s0029, Cagra.0094s0021, Cagra.0096s0006, Cagra.0114s0015, Cagra.0114s0065, Cagra.0133s0052, Cagra.0133s0053, Cagra.0147s0022, Cagra.0154s0020, Cagra.0216s0024, Cagra.0228s0001, Cagra.0248s0106, Cagra.0257s0002, Cagra.0301s0041, Cagra.0417s0012, Cagra.0448s0026,
Cagra.0483s0092, Cagra.0495s0058, Cagra.0534s0035, Cagra.0551s0017, Cagra.0562s0009, Cagra.0563s0001, Cagra.0573s0003, Cagra.0605s0058, Cagra.0609s0002, Cagra.0612s0027, Cagra.0629s0001, Cagra.0629s0002, Cagra.0635s0045, Cagra.0664s0058, Cagra.0664s0076, Cagra.0716s0039, Cagra.0769s0022, Cagra.0796s0024, Cagra.0834s0020, Cagra.0834s0030, Cagra.0878s0013, Cagra.0891s0003, Cagra.0891s0080, Cagra.0891s0089, Cagra.0891s0094,
Cagra.0897s0049, Cagra.0897s0050, Cagra.0906s0011, Cagra.0926s0057, Cagra.0926s0114, Cagra.0943s0007, Cagra.1013s0038, Cagra.10221s0003, Cagra.1036s0026, Cagra.1062s0049, Cagra.1078s0021, Cagra.10862s0002, Cagra.11005s0001, Cagra.1111s0016, Cagra.11654s0001, Cagra.1225s0067, Cagra.1225s0123, Cagra.1226s0103, Cagra.1268s0050, Cagra.1268s0051, Cagra.12963s0002, Cagra.13025s0001, Cagra.13365s0007, Cagra.13578s0001, Cagra.1365s0019,
Cagra.1365s0027, Cagra.13768s0002, Cagra.1398s0042, Cagra.14303s0004, Cagra.1561s0040, Cagra.16117s0003, Cagra.1618s0010, Cagra.1671s0097, Cagra.1671s0110, Cagra.1671s0154, Cagra.1671s0315, Cagra.1671s0365, Cagra.1721s0007, Cagra.1725s0101, Cagra.17944s0003, Cagra.1822s0026, Cagra.1822s0041, Cagra.1822s0042, Cagra.1850s0012, Cagra.18992s0001, Cagra.1954s0020, Cagra.20869s0002, Cagra.2098s0010, Cagra.2197s0008, Cagra.2231s0004,
Cagra.2231s0009, Cagra.2236s0046, Cagra.2236s0048, Cagra.2252s0015, Cagra.2324s0001, Cagra.2364s0001, Cagra.2400s0001, Cagra.2420s0005, Cagra.2420s0006, Cagra.2438s0041, Cagra.24520s0001, Cagra.2460s0001, Cagra.2460s0018, Cagra.2471s0057, Cagra.2471s0058, Cagra.2481s0005, Cagra.2515s0028, Cagra.2629s0007, Cagra.2662s0004, Cagra.2864s0005, Cagra.29077s0001, Cagra.3264s0002, Cagra.3364s0018, Cagra.3366s0006, Cagra.3366s0016,
Cagra.3392s0019, Cagra.3392s0020, Cagra.3432s0011, Cagra.3467s0053, Cagra.3501s0095, Cagra.3517s0029, Cagra.3519s0014, Cagra.3527s0056, Cagra.3706s0028, Cagra.3706s0047, Cagra.3756s0010, Cagra.3976s0002, Cagra.4003s0049, Cagra.4031s0031, Cagra.4122s0005, Cagra.4268s0010, Cagra.4395s0202, Cagra.4701s0003, Cagra.4701s0004, Cagra.4909s0009, Cagra.4909s0024, Cagra.5058s0011, Cagra.5070s0021, Cagra.5224s0007, Cagra.5392s0002,
Cagra.5641s0065, Cagra.5905s0007, Cagra.5954s0015, Cagra.6011s0016, Cagra.6066s0001, Cagra.6197s0011, Cagra.6420s0003, Cagra.6677s0003, Cagra.6677s0013, Cagra.6845s0065, Cagra.6952s0021, Cagra.7127s0005, Cagra.7254s0017, Cagra.7534s0004, Cagra.8641s0007, Cagra.8707s0003, Cagra.8874s0002, Cagra.8888s0001, Cagra.9217s0002, Cagra.9490s0009, Cagra.9632s0001, Cagra.9677s0001, Cagra.9730s0002, Cagra.9757s0005
